Tryptophan metabolism - Oreochromis niloticus (Nile tilapia)
KEGG pathway onl00380
Organism: Oreochromis niloticus (Nile tilapia) (Eukaryotes > Animals > Fishes > other Teleostei)
Genes are placed on KEGG's reference pathway by orthology. The organism may not use every step.
Class: Metabolism > Amino acid metabolism

Tryptophan metabolism, tryptophan => kynurenine => 2-aminomuconate (module M00038, complete in this genome):
1) L-Tryptophan => L-Formylkynurenine. L-Tryptophan + Oxygen <=> L-Formylkynurenine (R00678, EC 1.13.11.11, 1.13.11.52). Catalysed by tryptophan 2,3-dioxygenase: tdo2a (100697591); indoleamine 2,3-dioxygenase: 100702686, ido1 (100706576).
2) L-Formylkynurenine => L-Kynurenine. L-Formylkynurenine + H2O <=> Formate + L-Kynurenine (R01959, EC 3.5.1.9). Catalysed by arylformamidase: afmid (100709900).
3) L-Kynurenine => 3-Hydroxy-L-kynurenine. L-Kynurenine + Oxygen + NADPH + H+ <=> 3-Hydroxy-L-kynurenine + NADP+ + H2O (R01960, EC 1.14.13.9). Catalysed by kynurenine 3-monooxygenase: kmo (100706630).
4) 3-Hydroxy-L-kynurenine => 3-Hydroxyanthranilate. 3-Hydroxy-L-kynurenine + H2O <=> 3-Hydroxyanthranilate + L-Alanine (R02668, EC 3.7.1.3). Catalysed by kynureninase: kynu (100709249).
5) 3-Hydroxyanthranilate => 2-Amino-3-carboxymuconate semialdehyde. 3-Hydroxyanthranilate + Oxygen <=> 2-Amino-3-carboxymuconate semialdehyde (R02665, EC 1.13.11.6). Catalysed by 3-hydroxyanthranilate 3,4-dioxygenase: haao (100706847).
6) 2-Amino-3-carboxymuconate semialdehyde => 2-Aminomuconate semialdehyde. 2-Amino-3-carboxymuconate semialdehyde <=> 2-Aminomuconate semialdehyde + CO2 (R04323, EC 4.1.1.45). Catalysed by aminocarboxymuconate-semialdehyde decarboxylase: acmsd (100697938).
7) 2-Aminomuconate semialdehyde => 2-Aminomuconate. 2-Aminomuconate semialdehyde + NAD+ + H2O <=> 2-Aminomuconate + H+ + NADH (R03889, EC 1.2.1.32). Catalysed by aminomuconate-semialdehyde dehydrogenase: aldh8a1 (100701259).

Melatonin biosynthesis, animals, tryptophan => serotonin => melatonin (module M00037, complete in this genome):
1) L-Tryptophan => 5-Hydroxy-L-tryptophan. Tetrahydrobiopterin + L-Tryptophan + Oxygen <=> 5-Hydroxy-L-tryptophan + Dihydrobiopterin + H2O (R01814, EC 1.14.16.4). Catalysed by tryptophan 5-monooxygenase: tph1a (100691623), 100694382, 100696141.
2) 5-Hydroxy-L-tryptophan => Serotonin. 5-Hydroxy-L-tryptophan <=> Serotonin + CO2 (R02701, EC 4.1.1.28). Catalysed by aromatic-L-amino-acid/L-tryptophan decarboxylase: ddc (100703971).
3) Serotonin => N-Acetylserotonin. Acetyl-CoA + Serotonin <=> CoA + N-Acetylserotonin (R02911, EC 2.3.1.87). Catalysed by arylalkylamine N-acetyltransferase: 100689833, aanat2 (100690180), aanat1 (100706826).
4) N-Acetylserotonin => Melatonin. S-Adenosyl-L-methionine + N-Acetylserotonin <=> S-Adenosyl-L-homocysteine + Melatonin (R03130, EC 2.1.1.4). Catalysed by acetylserotonin O-methyltransferase: asmt2 (100692897), asmt (100697334).

Further reactions:
* L-Tryptophan => Tryptamine. L-Tryptophan <=> Tryptamine + CO2 (R00685, EC 4.1.1.105, 4.1.1.28). Catalysed by aromatic-L-amino-acid/L-tryptophan decarboxylase: ddc.
* 3-Hydroxyanthranilate => Cinnavalininate. 2 3-Hydroxyanthranilate + 4 Oxygen <=> Cinnavalininate + 2 Superoxide + 2 Hydrogen peroxide + 2 H+ (R02670, EC 1.11.1.6). Catalysed by catalase: 100712286, 109202929.
* Indole-3-acetaldehyde => Indole-3-acetate. Indole-3-acetaldehyde + NAD+ + H2O <=> Indole-3-acetate + NADH + H+ (R02678, EC 1.2.1.3). Catalysed by aldehyde dehydrogenase (NAD+): 100693723, aldh3a2b (100698670), aldh16a1 (100705854), aldh2 (100707184), 102078289; aldehyde dehydrogenase family 9 member A1: aldh9a1b (100703463), 100707441, 102082725, aldh9a1a.1 (109194280), 109196929; aldehyde dehydrogenase family 7 member A1: aldh7a1 (100699093).
* L-Tryptophan => Indolepyruvate. L-Tryptophan + H2O + Oxygen <=> Indolepyruvate + Ammonia + Hydrogen peroxide (R00677, EC 1.4.3.2). Catalysed by L-amino-acid oxidase: 100695605, il4i1 (100697201), 100703044, 100703315, 100707943.
* L-Formylkynurenine => Formylanthranilate. L-Formylkynurenine + H2O <=> Formylanthranilate + L-Alanine (R03936, EC 3.7.1.3). Catalysed by kynureninase: kynu.
* Formylanthranilate => Anthranilate. Formylanthranilate + H2O <=> Formate + Anthranilate (R00988, EC 3.5.1.9). Catalysed by arylformamidase: afmid.
* L-Kynurenine => Anthranilate. L-Kynurenine + H2O <=> Anthranilate + L-Alanine (R00987, EC 3.7.1.3). Catalysed by kynureninase: kynu.
* L-Kynurenine => 4-(2-Aminophenyl)-2,4-dioxobutanoate. L-Kynurenine + 2-Oxoglutarate <=> 4-(2-Aminophenyl)-2,4-dioxobutanoate + L-Glutamate (R01956, EC 2.6.1.7). Catalysed by kynurenine---oxoglutarate transaminase / cysteine-S-conjugate beta-lyase / glutamine---phenylpyruvate transaminase: kyat1 (100694072), kyat3 (100694678); kynurenine/2-aminoadipate aminotransferase: aadat (100694950).
* 3-Hydroxy-L-kynurenine => 4-(2-Amino-3-hydroxyphenyl)-2,4-dioxobutanoate. 3-Hydroxy-L-kynurenine + 2-Oxoglutarate <=> 4-(2-Amino-3-hydroxyphenyl)-2,4-dioxobutanoate + L-Glutamate (R04171, EC 2.6.1.7). Catalysed by kynurenine---oxoglutarate transaminase / cysteine-S-conjugate beta-lyase / glutamine---phenylpyruvate transaminase: kyat1, kyat3; kynurenine/2-aminoadipate aminotransferase: aadat.
* 3-Hydroxykynurenamine => 4,8-Dihydroxyquinoline. 3-Hydroxykynurenamine + Oxygen <=> 4,8-Dihydroxyquinoline + Ammonia + Hydrogen peroxide (R04907, EC 1.4.3.4). Catalysed by monoamine oxidase: si:ch211-127i16.2 (100706625), 100711847, 102077099, 109197600.
* 2-Oxoadipate => Glutaryl-CoA. 2-Oxoadipate + CoA + NAD+ <=> Glutaryl-CoA + CO2 + NADH + H+ (R01933, EC 1.2.1.-). Catalysed by dihydrolipoyl dehydrogenase: dld (100705559); 2-oxoglutarate dehydrogenase E2 component (dihydrolipoamide succinyltransferase): 100689795, dlst (100689951); 2-oxoadipate dehydrogenase E1 component: dhtkd1 (100705674).
* Glutaryl-CoA => Crotonoyl-CoA. Glutaryl-CoA + Electron-transferring flavoprotein <=> Crotonoyl-CoA + Reduced electron-transferring flavoprotein + CO2 (R02488, EC 1.3.8.6). Catalysed by glutaryl-CoA dehydrogenase: gcdha (100701127), gcdhb (100704678).
* Crotonoyl-CoA => (S)-3-Hydroxybutanoyl-CoA. (S)-3-Hydroxybutanoyl-CoA <=> Crotonoyl-CoA + H2O (R03026, EC 4.2.1.17). Catalysed by enoyl-CoA hydratase: echs1 (100689827); enoyl-CoA hydratase / 3-hydroxyacyl-CoA dehydrogenase / 3,2-trans-enoyl-CoA isomerase: ehhadh (100709434); enoyl-CoA hydratase / long-chain 3-hydroxyacyl-CoA dehydrogenase: hadhab (100703423), hadhaa (100704158).
* (S)-3-Hydroxybutanoyl-CoA => Acetoacetyl-CoA. (S)-3-Hydroxybutanoyl-CoA + NAD+ <=> Acetoacetyl-CoA + NADH + H+ (R01975, EC 1.1.1.35). Catalysed by 3-hydroxyacyl-CoA dehydrogenase: hadh (100704813); enoyl-CoA hydratase / 3-hydroxyacyl-CoA dehydrogenase / 3,2-trans-enoyl-CoA isomerase: ehhadh.
* Acetoacetyl-CoA => Acetyl-CoA. 2 Acetyl-CoA <=> CoA + Acetoacetyl-CoA (R00238, EC 2.3.1.9). Catalysed by acetyl-CoA C-acetyltransferase: acat2 (100691111), acat1 (100702912).
* 5-Hydroxy-L-tryptophan => 5-Hydroxy-N-formylkynurenine. 5-Hydroxy-L-tryptophan + Oxygen <=> 5-Hydroxy-N-formylkynurenine (R02702, EC 1.13.11.52). Catalysed by indoleamine 2,3-dioxygenase: 100702686, ido1.
* 5-Hydroxy-N-formylkynurenine => 5-Hydroxykynurenine. 5-Hydroxy-N-formylkynurenine + H2O <=> 5-Hydroxykynurenine + Formate (R04911, EC 3.5.1.9). Catalysed by arylformamidase: afmid.
* 5-Hydroxykynurenine => 5-Hydroxykynurenamine. 5-Hydroxykynurenamine + CO2 <=> 5-Hydroxykynurenine (R04909, EC 4.1.1.28). Catalysed by aromatic-L-amino-acid/L-tryptophan decarboxylase: ddc.
* 5-Hydroxykynurenamine => 4,6-Dihydroxyquinoline. 5-Hydroxykynurenamine + H2O + Oxygen <=> 4,6-Dihydroxyquinoline + Ammonia + Hydrogen peroxide + H2O (R04908, EC 1.4.3.4). Catalysed by monoamine oxidase: si:ch211-127i16.2, 100711847, 102077099, 109197600.
* Serotonin => 5-Hydroxyindoleacetaldehyde. Serotonin + H2O + Oxygen <=> 5-Hydroxyindoleacetaldehyde + Ammonia + Hydrogen peroxide (R02908, EC 1.4.3.4). Catalysed by monoamine oxidase: si:ch211-127i16.2, 100711847, 102077099, 109197600.
* 5-Hydroxyindoleacetaldehyde => 5-Hydroxyindoleacetate. 5-Hydroxyindoleacetaldehyde + NAD+ + H2O <=> 5-Hydroxyindoleacetate + H+ + NADH (R04903, EC 1.2.1.3). Catalysed by aldehyde dehydrogenase (NAD+): 100693723, aldh3a2b, aldh16a1, aldh2, 102078289; aldehyde dehydrogenase family 9 member A1: aldh9a1b, 100707441, 102082725, aldh9a1a.1, 109196929; aldehyde dehydrogenase family 7 member A1: aldh7a1.
* 5-Hydroxyindoleacetate => 5-Methoxyindoleacetate. S-Adenosyl-L-methionine + 5-Hydroxyindoleacetate <=> S-Adenosyl-L-homocysteine + 5-Methoxyindoleacetate (R04905, EC 2.1.1.4). Catalysed by acetylserotonin O-methyltransferase: asmt2, asmt.
* 5-Hydroxyindoleacetaldehyde => 5-Hydroxyindoleacetate. 5-Hydroxyindoleacetaldehyde + Oxygen + H2O <=> 5-Hydroxyindoleacetate + Hydrogen peroxide (R04904, EC 1.2.3.1). Catalysed by aldehyde oxidase: aox6 (100708434).
* Serotonin => Formyl-5-hydroxykynurenamine. Serotonin + Oxygen <=> Formyl-5-hydroxykynurenamine (R02909, EC 1.13.11.52). Catalysed by indoleamine 2,3-dioxygenase: 100702686, ido1.
* Melatonin => Formyl-N-acetyl-5-methoxykynurenamine. Melatonin + Oxygen <=> Formyl-N-acetyl-5-methoxykynurenamine (R03628, EC 1.13.11.52). Catalysed by indoleamine 2,3-dioxygenase: 100702686, ido1.
* Melatonin => 6-Hydroxymelatonin. Melatonin + [Reduced NADPH---hemoprotein reductase] + Oxygen <=> 6-Hydroxymelatonin + [Oxidized NADPH---hemoprotein reductase] + H2O (R03629, EC 1.14.14.1). Catalysed by cytochrome P450 family 1 subfamily B1: cyp1b1 (100653403).
* Tryptamine => Indole-3-acetaldehyde. Tryptamine + H2O + Oxygen <=> Indole-3-acetaldehyde + Ammonia + Hydrogen peroxide (R02173, EC 1.4.3.22, 1.4.3.4). Catalysed by monoamine oxidase: si:ch211-127i16.2, 100711847, 102077099, 109197600; diamine oxidase: aoc1 (100696662).

Compounds on the reference map, across all species:
Acetyl-CoA; L-Tryptophan; Anthranilate; 2-Oxoadipate; L-Kynurenine; Indolepyruvate; Acetoacetyl-CoA; Tryptamine; Indole; Glutaryl-CoA; 3-Hydroxyanthranilate; Indole-3-acetaldehyde; 5-Hydroxy-L-tryptophan; Serotonin; Crotonoyl-CoA; Indole-3-acetate; Indole-3-ethanol; N-Acetylserotonin; 7,8-Dihydroxykynurenate; (S)-3-Hydroxybutanoyl-CoA; 7,8-Dihydro-7,8-dihydroxykynurenate; 4-(2-Aminophenyl)-2,4-dioxobutanoate; Melatonin; 4-Hydroxy-2-quinolinecarboxylic acid; 2-Aminophenol; 2-Aminophenoxazin-3-one; N-Acetylisatin; 2-Aminomuconate; N-Acetylindoxyl; Xanthurenic acid; (Indol-3-yl)acetamide; L-Formylkynurenine; 2,3-Dihydroxyindole; Indole-3-acetaldehyde oxime; 3-Indoleacetonitrile; 3-Hydroxy-L-kynurenine; (Indol-3-yl)glycolaldehyde; gamma-Oxalocrotonate; 2-Formylaminobenzaldehyde; Quinolinate; 2-Aminomuconate semialdehyde; 2-Amino-3-carboxymuconate semialdehyde; 5-Hydroxyindoleacetaldehyde; 5-Hydroxyindoleacetate; 3-Hydroxykynurenamine; 4,8-Dihydroxyquinoline; 5-Hydroxykynurenamine; 4,6-Dihydroxyquinoline; Cinnavalininate; 5-(3'-Carboxy-3'-oxopropenyl)-4,6-dihydroxypicolinate; Formyl-N-acetyl-5-methoxykynurenamine; 6-Hydroxymelatonin; 3-Methylindolepyruvate; 4-(2-Amino-3-hydroxyphenyl)-2,4-dioxobutanoate; 5-Hydroxyindolepyruvate; Formyl-5-hydroxykynurenamine; 5-Hydroxy-N-formylkynurenine; 5-Hydroxykynurenine; 4-(2-Amino-5-hydroxyphenyl)-2,4-dioxobutanoate; Formylanthranilate; 5-(2'-Formylethyl)-4,6-dihydroxypicolinate; 5-(2'-Carboxyethyl)-4,6-dihydroxypicolinate; 5-(3'-Carboxy-3'-oxopropyl)-4,6-dihydroxypicolinate; Indoxyl; 5-Methoxytryptamine; 5-Methoxyindoleacetate; 6-Hydroxykynurenate; 8-Methoxykynurenate; 3-Methoxyanthranilate; 5-Hydroxyindoleacetylglycine; 3-Methyldioxyindole; 2-Formaminobenzoylacetate; Glucobrassicin; N-Methylserotonin; N-Methyltryptamine; Skatole; Picolinic acid; Indolylmethylthiohydroximate; Indolylmethyl-desulfoglucosinolate; S-(Indolylmethylthiohydroximoyl)-L-cysteine; N-Hydroxyl-tryptamine; (R)-(Indol-3-yl)lactate; 2-Oxoindole-3-acetate; Didemethylasterriquinone D

Modules complete in this genome:
* Melatonin biosynthesis, animals, tryptophan => serotonin => melatonin (M00037)
* Tryptophan metabolism, tryptophan => kynurenine => 2-aminomuconate (M00038)
* NAD biosynthesis, tryptophan => quinolinate => NAD (M00912)

Related pathways:
* Glycolysis / Gluconeogenesis; Phenylalanine, tyrosine and tryptophan biosynthesis; Nicotinate and nicotinamide metabolism
